N-acetylmuramate degradation in Nonomuraea endophytica

Class: Amino-sugar metabolism. Proteins placed by automatic annotation (unreviewed entries).

Member: N-acetylmuramic acid 6-phosphate etherase (EC 4.2.1.126). Genes: murQ (HNR40_003057, A0A7W8A252)
  N-acetyl-D-muramate 6-phosphate + H2O = N-acetyl-D-glucosamine 6-phosphate + (R)-lactate [RHEA:26410]
